Pathway: Tryptophan metabolism - Antarctobacter heliothermus
KEGG pathway aht00380
Organism: Antarctobacter heliothermus (Prokaryotes > Bacteria > Alphaproteobacteria > Antarctobacter)
The steps and any description are KEGG's general ones. This genome's genes are matched to them by orthology.
Class: Metabolism > Amino acid metabolism

Reactions:
* L-Tryptophan => L-Formylkynurenine. L-Tryptophan + Oxygen <=> L-Formylkynurenine (R00678, EC 1.13.11.11). Catalysed by tryptophan 2,3-dioxygenase: kynA (ANTHELSMS3_02499).
* L-Formylkynurenine => L-Kynurenine. L-Formylkynurenine + H2O <=> Formate + L-Kynurenine (R01959, EC 3.5.1.9). Catalysed by arylformamidase: ANTHELSMS3_00842.
* 3-Hydroxy-L-kynurenine => 3-Hydroxyanthranilate. 3-Hydroxy-L-kynurenine + H2O <=> 3-Hydroxyanthranilate + L-Alanine (R02668, EC 3.7.1.3). Catalysed by kynureninase: kynU (ANTHELSMS3_02500).
* 5-Hydroxy-L-tryptophan => Serotonin. 5-Hydroxy-L-tryptophan <=> Serotonin + CO2 (R02701, EC 4.1.1.28). Catalysed by aromatic-L-amino-acid/L-tryptophan decarboxylase: ANTHELSMS3_04336, ANTHELSMS3_01295.
* L-Tryptophan => Tryptamine. L-Tryptophan <=> Tryptamine + CO2 (R00685, EC 4.1.1.105, 4.1.1.28). Catalysed by aromatic-L-amino-acid/L-tryptophan decarboxylase: ANTHELSMS3_04336, ANTHELSMS3_01295.
* 3-Hydroxyanthranilate => Cinnavalininate. 2 3-Hydroxyanthranilate + 4 Oxygen <=> Cinnavalininate + 2 Superoxide + 2 Hydrogen peroxide + 2 H+ (R02670, EC 1.11.1.21). Catalysed by catalase-peroxidase: ANTHELSMS3_02427, ANTHELSMS3_04140.
* Indole-3-acetaldehyde => Indole-3-acetate. Indole-3-acetaldehyde + NAD+ + H2O <=> Indole-3-acetate + NADH + H+ (R02678, EC 1.2.1.3). Catalysed by aldehyde dehydrogenase (NAD+): ANTHELSMS3_02054, ANTHELSMS3_00180, ANTHELSMS3_04585.
* (Indol-3-yl)acetamide => Indole-3-acetate. (Indol-3-yl)acetamide + H2O <=> Indole-3-acetate + Ammonia (R03096, EC 3.5.1.4). Catalysed by amidase: ANTHELSMS3_00409, ANTHELSMS3_01542, ANTHELSMS3_04650.
* 3-Indoleacetonitrile => (Indol-3-yl)acetamide. (Indol-3-yl)acetamide <=> 3-Indoleacetonitrile + H2O (R04020, EC 4.2.1.84). Catalysed by nitrile hydratase subunit alpha: ANTHELSMS3_04293; nitrile hydratase subunit beta: nthB (ANTHELSMS3_04292).
* L-Formylkynurenine => Formylanthranilate. L-Formylkynurenine + H2O <=> Formylanthranilate + L-Alanine (R03936, EC 3.7.1.3). Catalysed by kynureninase: kynU.
* Formylanthranilate => Anthranilate. Formylanthranilate + H2O <=> Formate + Anthranilate (R00988, EC 3.5.1.9). Catalysed by arylformamidase: ANTHELSMS3_00842.
* L-Kynurenine => Anthranilate. L-Kynurenine + H2O <=> Anthranilate + L-Alanine (R00987, EC 3.7.1.3). Catalysed by kynureninase: kynU.
* 2-Oxoadipate => Glutaryl-CoA. 2-Oxoadipate + CoA + NAD+ <=> Glutaryl-CoA + CO2 + NADH + H+ (R01933, EC 1.2.1.-). Catalysed by dihydrolipoyl dehydrogenase: lpdA (ANTHELSMS3_01275), lpd3 (ANTHELSMS3_02115), lpd (ANTHELSMS3_02957); 2-oxoglutarate dehydrogenase E2 component (dihydrolipoamide succinyltransferase): sucB (ANTHELSMS3_02118).
* Glutaryl-CoA => Crotonoyl-CoA. Glutaryl-CoA + Electron-transferring flavoprotein <=> Crotonoyl-CoA + Reduced electron-transferring flavoprotein + CO2 (R02488, EC 1.3.8.6). Catalysed by glutaryl-CoA dehydrogenase: ANTHELSMS3_03409.
* Crotonoyl-CoA => (S)-3-Hydroxybutanoyl-CoA. (S)-3-Hydroxybutanoyl-CoA <=> Crotonoyl-CoA + H2O (R03026, EC 4.2.1.17). Catalysed by 3-hydroxyacyl-CoA dehydrogenase / enoyl-CoA hydratase / 3-hydroxybutyryl-CoA epimerase: ANTHELSMS3_02639, ANTHELSMS3_02686.
* (S)-3-Hydroxybutanoyl-CoA => Acetoacetyl-CoA. (S)-3-Hydroxybutanoyl-CoA + NAD+ <=> Acetoacetyl-CoA + NADH + H+ (R01975, EC 1.1.1.35). Catalysed by 3-hydroxyacyl-CoA dehydrogenase / enoyl-CoA hydratase / 3-hydroxybutyryl-CoA epimerase: ANTHELSMS3_02639, ANTHELSMS3_02686.
* Acetoacetyl-CoA => Acetyl-CoA. 2 Acetyl-CoA <=> CoA + Acetoacetyl-CoA (R00238, EC 2.3.1.9). Catalysed by acetyl-CoA C-acetyltransferase: bktB (ANTHELSMS3_01171), phbA (ANTHELSMS3_00454), ANTHELSMS3_02043, ANTHELSMS3_01788, ANTHELSMS3_02640, ANTHELSMS3_02690.
* 5-Hydroxy-N-formylkynurenine => 5-Hydroxykynurenine. 5-Hydroxy-N-formylkynurenine + H2O <=> 5-Hydroxykynurenine + Formate (R04911, EC 3.5.1.9). Catalysed by arylformamidase: ANTHELSMS3_00842.
* 5-Hydroxykynurenine => 5-Hydroxykynurenamine. 5-Hydroxykynurenamine + CO2 <=> 5-Hydroxykynurenine (R04909, EC 4.1.1.28). Catalysed by aromatic-L-amino-acid/L-tryptophan decarboxylase: ANTHELSMS3_04336, ANTHELSMS3_01295.
* 5-Hydroxyindoleacetaldehyde => 5-Hydroxyindoleacetate. 5-Hydroxyindoleacetaldehyde + NAD+ + H2O <=> 5-Hydroxyindoleacetate + H+ + NADH (R04903, EC 1.2.1.3). Catalysed by aldehyde dehydrogenase (NAD+): ANTHELSMS3_02054, ANTHELSMS3_00180, ANTHELSMS3_04585.
